Enzyme classification > EC_1 oxidoreductases > EC_1.4 oxidoreductase acting on CH-NH2 group of donor
Hordeum vulgare, MapMan bin assignment (PLAZA 5.0)

Identifier: 50.1.4
Parent bin: Enzyme classification > EC_1 oxidoreductases

Genes assigned to this bin (3):
- Horvu_MOREX_2H01G495600
- Horvu_MOREX_6H01G313300
- Horvu_MOREX_6H01G353500
